Organism: Hordeum vulgare
Source: MapMan bin assignment (PLAZA 5.0)

Hydroxylase activities (6):
Horvu_MOREX_1H01G337100, Horvu_MOREX_2H01G574600, Horvu_MOREX_4H01G494400, Horvu_MOREX_6H01G208700, Horvu_MOREX_6H01G579000, Horvu_MOREX_6H01G584000

Violaxanthin de-epoxidase (1):
Horvu_MOREX_2H01G410500

Zeaxanthin epoxidase (1):
Horvu_MOREX_2H01G471600

Neoxanthin synthase (4):
Horvu_MOREX_2H01G550400 Horvu_MOREX_5H01G201400 Horvu_MOREX_4H01G337000 Horvu_MOREX_3H01G027100

Neoxanthin cofactor (1):
Horvu_MOREX_1H01G283300

MapMan bin: Secondary metabolism > terpenoids > carotenoid biosynthesis > xanthophylls
Identifier: 9.1.6.2
Parent bin: Secondary metabolism > terpenoids > carotenoid biosynthesis
Child terms with annotated genes: Secondary metabolism > terpenoids > carotenoid biosynthesis > xanthophylls > carotenoid hydroxylase activities (6); Secondary metabolism > terpenoids > carotenoid biosynthesis > xanthophylls > violaxanthin de-epoxidase (VDE) (1); Secondary metabolism > terpenoids > carotenoid biosynthesis > xanthophylls > zeaxanthin epoxidase (ZEP) (1); Secondary metabolism > terpenoids > carotenoid biosynthesis > xanthophylls > neoxanthin synthase (ABA4) (4); Secondary metabolism > terpenoids > carotenoid biosynthesis > xanthophylls > neoxanthin biosynthesis cofactor (NXD1) (1)
